MapMan bin: Protein homeostasis > ubiquitin-proteasome system > ubiquitin-fold protein conjugation
Species: Magnolia biondii
Database: MapMan bin assignment (PLAZA 5.0)
Identifier: 19.2.2
Parent bin: Protein homeostasis > ubiquitin-proteasome system
Child terms with annotated genes: Protein homeostasis > ubiquitin-proteasome system > ubiquitin-fold protein conjugation > ubiquitin conjugation (ubiquitylation) (246); Protein homeostasis > ubiquitin-proteasome system > ubiquitin-fold protein conjugation > SUMO conjugation (sumoylation) (12); Protein homeostasis > ubiquitin-proteasome system > ubiquitin-fold protein conjugation > RUB/NEDD8 conjugation (neddylation) (3); Protein homeostasis > ubiquitin-proteasome system > ubiquitin-fold protein conjugation > HUB conjugation (1); Protein homeostasis > ubiquitin-proteasome system > ubiquitin-fold protein conjugation > MUB conjugation (11); Protein homeostasis > ubiquitin-proteasome system > ubiquitin-fold protein conjugation > UFM conjugation (5); Protein homeostasis > ubiquitin-proteasome system > ubiquitin-fold protein conjugation > URM conjugation (1); Protein homeostasis > ubiquitin-proteasome system > ubiquitin-fold protein conjugation > Cullin-based ubiquitylation complexes (98)

Protein homeostasis > ubiquitin-proteasome system > ubiquitin-fold protein conjugation > ubiquitin conjugation (ubiquitylation) (246):
MBI01_g12910_MAGBIO, MBI01_g23228_MAGBIO, MBI01_g24450_MAGBIO, MBI01_g26131_MAGBIO, MBI01_g39017_MAGBIO, MBI01_g45196_MAGBIO, MBI02_g10702_MAGBIO, MBI02_g14232_MAGBIO, MBI02_g20472_MAGBIO, MBI02_g23562_MAGBIO, MBI02_g25366_MAGBIO, MBI02_g37507_MAGBIO, MBI02_g38471_MAGBIO, MBI02_g39347_MAGBIO, MBI02_g41008_MAGBIO, MBI03_g10783_MAGBIO, MBI03_g13824_MAGBIO, MBI03_g21545_MAGBIO, MBI03_g36293_MAGBIO, MBI04_g00299_MAGBIO, MBI04_g02617_MAGBIO, MBI04_g09531_MAGBIO, MBI04_g21143_MAGBIO, MBI04_g22952_MAGBIO, MBI04_g23922_MAGBIO,
MBI04_g26282_MAGBIO, MBI04_g28366_MAGBIO, MBI04_g28754_MAGBIO, MBI04_g29825_MAGBIO, MBI04_g29832_MAGBIO, MBI04_g32675_MAGBIO, MBI04_g33643_MAGBIO, MBI04_g33644_MAGBIO, MBI04_g33880_MAGBIO, MBI04_g33887_MAGBIO, MBI04_g35053_MAGBIO, MBI04_g35345_MAGBIO, MBI04_g37684_MAGBIO, MBI04_g41911_MAGBIO, MBI04_g44458_MAGBIO, MBI05_g02657_MAGBIO, MBI05_g06544_MAGBIO, MBI05_g06549_MAGBIO, MBI05_g07502_MAGBIO, MBI05_g07869_MAGBIO, MBI05_g08200_MAGBIO, MBI05_g10663_MAGBIO, MBI05_g10670_MAGBIO, MBI05_g10780_MAGBIO, MBI05_g12106_MAGBIO,
MBI05_g16045_MAGBIO, MBI05_g22882_MAGBIO, MBI05_g23386_MAGBIO, MBI05_g29685_MAGBIO, MBI05_g30237_MAGBIO, MBI05_g33299_MAGBIO, MBI05_g34357_MAGBIO, MBI05_g38497_MAGBIO, MBI05_g40581_MAGBIO, MBI05_g42965_MAGBIO, MBI05_g45847_MAGBIO, MBI06_g03308_MAGBIO, MBI06_g03309_MAGBIO, MBI06_g03313_MAGBIO, MBI06_g03318_MAGBIO, MBI06_g10868_MAGBIO, MBI06_g17061_MAGBIO, MBI06_g18694_MAGBIO, MBI06_g26009_MAGBIO, MBI06_g27506_MAGBIO, MBI06_g32151_MAGBIO, MBI06_g32177_MAGBIO, MBI06_g46581_MAGBIO, MBI07_g00449_MAGBIO, MBI07_g03173_MAGBIO,
MBI07_g06443_MAGBIO, MBI07_g07556_MAGBIO, MBI07_g11060_MAGBIO, MBI07_g11738_MAGBIO, MBI07_g16924_MAGBIO, MBI07_g16925_MAGBIO, MBI07_g17040_MAGBIO, MBI07_g19317_MAGBIO, MBI07_g19428_MAGBIO, MBI07_g23222_MAGBIO, MBI07_g24778_MAGBIO, MBI07_g39840_MAGBIO, MBI07_g43318_MAGBIO, MBI08_g05568_MAGBIO, MBI08_g25564_MAGBIO, MBI08_g29075_MAGBIO, MBI08_g32103_MAGBIO, MBI08_g34935_MAGBIO, MBI08_g37960_MAGBIO, MBI09_g00987_MAGBIO, MBI09_g03516_MAGBIO, MBI09_g11543_MAGBIO, MBI09_g14326_MAGBIO, MBI09_g14327_MAGBIO, MBI09_g15821_MAGBIO,
MBI09_g17622_MAGBIO, MBI09_g25153_MAGBIO, MBI10_g04883_MAGBIO, MBI10_g06417_MAGBIO, MBI10_g07288_MAGBIO, MBI10_g18260_MAGBIO, MBI10_g20268_MAGBIO, MBI10_g20269_MAGBIO, MBI10_g30422_MAGBIO, MBI10_g37694_MAGBIO, MBI10_g42237_MAGBIO, MBI11_g00278_MAGBIO, MBI11_g18546_MAGBIO, MBI11_g22249_MAGBIO, MBI11_g23647_MAGBIO, MBI11_g24782_MAGBIO, MBI11_g28739_MAGBIO, MBI11_g31278_MAGBIO, MBI11_g32503_MAGBIO, MBI11_g34371_MAGBIO, MBI11_g35128_MAGBIO, MBI11_g36297_MAGBIO, MBI11_g40785_MAGBIO, MBI11_g43078_MAGBIO, MBI12_g01584_MAGBIO,
MBI12_g03912_MAGBIO, MBI12_g03917_MAGBIO, MBI12_g15172_MAGBIO, MBI12_g25035_MAGBIO, MBI12_g28747_MAGBIO, MBI12_g29753_MAGBIO, MBI12_g40531_MAGBIO, MBI12_g43908_MAGBIO, MBI12_g47824_MAGBIO, MBI12_g47886_MAGBIO, MBI12_g48106_MAGBIO, MBI13_g00888_MAGBIO, MBI13_g01616_MAGBIO, MBI13_g01651_MAGBIO, MBI13_g01679_MAGBIO, MBI13_g01683_MAGBIO, MBI13_g04208_MAGBIO, MBI13_g29634_MAGBIO, MBI13_g31557_MAGBIO, MBI13_g32884_MAGBIO, MBI13_g37423_MAGBIO, MBI13_g40653_MAGBIO, MBI14_g02288_MAGBIO, MBI14_g06364_MAGBIO, MBI14_g08035_MAGBIO,
MBI14_g08078_MAGBIO, MBI14_g08079_MAGBIO, MBI14_g08223_MAGBIO, MBI14_g11687_MAGBIO, MBI14_g11696_MAGBIO, MBI14_g11701_MAGBIO, MBI14_g11702_MAGBIO, MBI14_g11703_MAGBIO, MBI14_g12775_MAGBIO, MBI14_g15956_MAGBIO, MBI14_g25099_MAGBIO, MBI14_g25100_MAGBIO, MBI14_g26990_MAGBIO, MBI14_g31253_MAGBIO, MBI14_g31686_MAGBIO, MBI14_g32962_MAGBIO, MBI14_g33672_MAGBIO, MBI14_g36184_MAGBIO, MBI14_g39106_MAGBIO, MBI14_g40985_MAGBIO, MBI14_g46412_MAGBIO, MBI15_g00083_MAGBIO, MBI15_g07476_MAGBIO, MBI15_g13978_MAGBIO, MBI15_g14877_MAGBIO,
MBI15_g19743_MAGBIO, MBI15_g23246_MAGBIO, MBI15_g31113_MAGBIO, MBI15_g34418_MAGBIO, MBI15_g34419_MAGBIO, MBI15_g38006_MAGBIO, MBI15_g38529_MAGBIO, MBI15_g40752_MAGBIO, MBI16_g07279_MAGBIO, MBI16_g07737_MAGBIO, MBI16_g10971_MAGBIO, MBI16_g10977_MAGBIO, MBI16_g13159_MAGBIO, MBI16_g13168_MAGBIO, MBI16_g15531_MAGBIO, MBI16_g16459_MAGBIO, MBI16_g18339_MAGBIO, MBI16_g20733_MAGBIO, MBI16_g21186_MAGBIO, MBI16_g27902_MAGBIO, MBI16_g29050_MAGBIO, MBI16_g31703_MAGBIO, MBI16_g32008_MAGBIO, MBI16_g39104_MAGBIO, MBI17_g07972_MAGBIO,
MBI17_g10318_MAGBIO, MBI17_g12080_MAGBIO, MBI17_g17897_MAGBIO, MBI17_g24509_MAGBIO, MBI17_g24662_MAGBIO, MBI17_g24665_MAGBIO, MBI17_g31748_MAGBIO, MBI17_g32403_MAGBIO, MBI17_g33789_MAGBIO, MBI17_g34454_MAGBIO, MBI17_g43192_MAGBIO, MBI18_g01106_MAGBIO, MBI18_g02836_MAGBIO, MBI18_g04365_MAGBIO, MBI18_g04555_MAGBIO, MBI18_g10204_MAGBIO, MBI18_g12048_MAGBIO, MBI18_g14469_MAGBIO, MBI18_g17943_MAGBIO, MBI18_g19626_MAGBIO, MBI18_g24157_MAGBIO, MBI18_g24221_MAGBIO, MBI18_g27142_MAGBIO, MBI18_g31666_MAGBIO, MBI18_g33391_MAGBIO,
MBI18_g37679_MAGBIO, MBI18_g46101_MAGBIO, MBI19_g07231_MAGBIO, MBI19_g08387_MAGBIO, MBI19_g09316_MAGBIO, MBI19_g10815_MAGBIO, MBI19_g13195_MAGBIO, MBI19_g17422_MAGBIO, MBI19_g23016_MAGBIO, MBI19_g23210_MAGBIO, MBI19_g23211_MAGBIO, MBI19_g23212_MAGBIO, MBI19_g23213_MAGBIO, MBI19_g23214_MAGBIO, MBI19_g23694_MAGBIO, MBI19_g25015_MAGBIO, MBI19_g32877_MAGBIO, MBI19_g33853_MAGBIO, MBI19_g34709_MAGBIO, MBI19_g40831_MAGBIO, MBI19_g46781_MAGBIO

Protein homeostasis > ubiquitin-proteasome system > ubiquitin-fold protein conjugation > SUMO conjugation (sumoylation) (12):
- MBI01_g15047_MAGBIO
- MBI02_g25404_MAGBIO
- MBI02_g44100_MAGBIO
- MBI05_g11572_MAGBIO
- MBI05_g31460_MAGBIO
- MBI07_g11721_MAGBIO
- MBI11_g22694_MAGBIO
- MBI11_g32384_MAGBIO
- MBI12_g01744_MAGBIO
- MBI16_g04470_MAGBIO
- MBI16_g14292_MAGBIO
- MBI18_g41292_MAGBIO

Protein homeostasis > ubiquitin-proteasome system > ubiquitin-fold protein conjugation > RUB/NEDD8 conjugation (neddylation) (3):
- MBI02_g21885_MAGBIO
- MBI16_g28234_MAGBIO
- MBI13_g35416_MAGBIO

Protein homeostasis > ubiquitin-proteasome system > ubiquitin-fold protein conjugation > HUB conjugation (1):
- MBI10_g21920_MAGBIO

Protein homeostasis > ubiquitin-proteasome system > ubiquitin-fold protein conjugation > MUB conjugation (11):
MBI07_g20440_MAGBIO MBI15_g44394_MAGBIO MBI05_g23380_MAGBIO MBI06_g02234_MAGBIO MBI15_g26856_MAGBIO MBI07_g27402_MAGBIO MBI02_g37829_MAGBIO MBI14_g12729_MAGBIO MBI03_g21264_MAGBIO MBI02_g19397_MAGBIO MBI05_g36569_MAGBIO

Protein homeostasis > ubiquitin-proteasome system > ubiquitin-fold protein conjugation > UFM conjugation (5):
- MBI05_g07866_MAGBIO
- MBI09_g06382_MAGBIO
- MBI16_g07739_MAGBIO
- MBI16_g14677_MAGBIO
- MBI16_g26726_MAGBIO

Protein homeostasis > ubiquitin-proteasome system > ubiquitin-fold protein conjugation > URM conjugation (1):
MBI04_g28569_MAGBIO

Protein homeostasis > ubiquitin-proteasome system > ubiquitin-fold protein conjugation > Cullin-based ubiquitylation complexes (98):
MBI07_g39639_MAGBIO, MBI11_g02060_MAGBIO, MBI16_g05830_MAGBIO, MBI07_g11384_MAGBIO, MBI06_g33547_MAGBIO, MBI06_g27445_MAGBIO, MBI12_g17737_MAGBIO, MBI06_g42714_MAGBIO, MBI15_g03477_MAGBIO, MBI18_g01958_MAGBIO, MBI16_g07773_MAGBIO, MBI11_g43687_MAGBIO, MBI19_g39962_MAGBIO, MBI18_g10584_MAGBIO, MBI16_g27834_MAGBIO, MBI06_g42715_MAGBIO, MBI08_g38602_MAGBIO, MBI16_g07772_MAGBIO, MBI06_g32174_MAGBIO, MBI15_g08510_MAGBIO, MBI19_g10180_MAGBIO, MBI05_g33209_MAGBIO, MBI14_g36713_MAGBIO, MBI18_g29421_MAGBIO, MBI19_g44709_MAGBIO,
MBI13_g36285_MAGBIO, MBI17_g23163_MAGBIO, MBI19_g37418_MAGBIO, MBI16_g07660_MAGBIO, MBI16_g23778_MAGBIO, MBI02_g42090_MAGBIO, MBI19_g28099_MAGBIO, MBI02_g06001_MAGBIO, MBI19_g03949_MAGBIO, MBI06_g16624_MAGBIO, MBI15_g19960_MAGBIO, MBI16_g32073_MAGBIO, MBI15_g18227_MAGBIO, MBI06_g04294_MAGBIO, MBI16_g07653_MAGBIO, MBI05_g08793_MAGBIO, MBI10_g16795_MAGBIO, MBI04_g35562_MAGBIO, MBI10_g03803_MAGBIO, MBI07_g06328_MAGBIO, MBI16_g15415_MAGBIO, MBI14_g22986_MAGBIO, MBI11_g22691_MAGBIO, MBI19_g39779_MAGBIO, MBI13_g30856_MAGBIO,
MBI14_g10260_MAGBIO, MBI19_g23691_MAGBIO, MBI06_g44271_MAGBIO, MBI07_g18520_MAGBIO, MBI02_g02176_MAGBIO, MBI17_g08348_MAGBIO, MBI05_g43550_MAGBIO, MBI13_g35416_MAGBIO, MBI15_g03640_MAGBIO, MBI19_g44633_MAGBIO, MBI06_g00007_MAGBIO, MBI05_g34737_MAGBIO, MBI06_g20718_MAGBIO, MBI06_g14248_MAGBIO, MBI06_g04298_MAGBIO, MBI13_g09218_MAGBIO, MBI02_g03071_MAGBIO, MBI13_g30258_MAGBIO, MBI15_g46819_MAGBIO, MBI10_g27998_MAGBIO, MBI04_g06277_MAGBIO, MBI13_g30261_MAGBIO, MBI11_g10483_MAGBIO, MBI13_g30262_MAGBIO, MBI19_g23989_MAGBIO,
MBI14_g45571_MAGBIO, MBI05_g23376_MAGBIO, MBI17_g41518_MAGBIO, MBI06_g22399_MAGBIO, MBI16_g07769_MAGBIO, MBI17_g08366_MAGBIO, MBI17_g33586_MAGBIO, MBI03_g05986_MAGBIO, MBI15_g36680_MAGBIO, MBI19_g06975_MAGBIO, MBI14_g28308_MAGBIO, MBI19_g03280_MAGBIO, MBI02_g01130_MAGBIO, MBI05_g18070_MAGBIO, MBI19_g30017_MAGBIO, MBI14_g32124_MAGBIO, MBI15_g00871_MAGBIO, MBI07_g30184_MAGBIO, MBI06_g41345_MAGBIO, MBI16_g11668_MAGBIO, MBI13_g36915_MAGBIO, MBI15_g43281_MAGBIO, MBI05_g35457_MAGBIO
